# Pentose phosphate pathway - Turicibacter faecis
KEGG pathway tfc00030
Organism: Turicibacter faecis (Prokaryotes > Bacteria > other Bacillota > Turicibacter)
Projected from a reference pathway through KEGG orthologs, so not all of it need apply to this organism.
Only part of this genome's gene assignments is listed here.
Class: Metabolism > Carbohydrate metabolism

The pentose phosphate pathway is a process of glucose turnover that produces NADPH as reducing equivalents and pentoses as essential parts of nucleotides. There are two different phases in the pathway. One is irreversible oxidative phase in which glucose-6P is converted to ribulose-5P by oxidative decarboxylation, and NADPH is generated. The other is reversible non-oxidative phase in which phosphorylated sugars are interconverted to generate xylulose-5P, ribulose-5P, and ribose-5P. Phosphoribosyl pyrophosphate (PRPP) formed from ribose-5P is an activated compound used in the biosynthesis of histidine and purine/pyrimidine nucleotides. This pathway map also shows the Entner-Doudoroff pathway where 6-P-gluconate is dehydrated and then cleaved into pyruvate and glyceraldehyde-3P.

## Pentose phosphate pathway (Pentose phosphate cycle) (module M00004, partly present)
Step 1: beta-D-Glucose 6-phosphate => D-Glucono-1,5-lactone 6-phosphate. Reaction R02736 or R10907.
Step 2: D-Glucono-1,5-lactone 6-phosphate => 6-Phospho-D-gluconate. Reaction R02035.
Step 3: 6-Phospho-D-gluconate => D-Ribulose 5-phosphate. Reaction R01528 or R10221.
Step 4: D-Ribulose 5-phosphate <=> D-Xylulose 5-phosphate (R01529, EC 5.1.3.1). Catalysed by ribulose-phosphate 3-epimerase: rpe (T23_14010).
Step 5: From the product of step 3: D-Ribulose 5-phosphate <=> D-Ribose 5-phosphate. D-Ribose 5-phosphate <=> D-Ribulose 5-phosphate (R01056, EC 5.3.1.6). Catalysed by ribose 5-phosphate isomerase B: ywlF (T23_18540).
Step 6: D-Ribose 5-phosphate + D-Xylulose 5-phosphate <=> Sedoheptulose 7-phosphate + D-Glyceraldehyde 3-phosphate. Sedoheptulose 7-phosphate + D-Glyceraldehyde 3-phosphate <=> D-Ribose 5-phosphate + D-Xylulose 5-phosphate (R01641, EC 2.2.1.1). Catalysed by transketolase: T23_06180.
Step 7: Sedoheptulose 7-phosphate + D-Glyceraldehyde 3-phosphate <=> D-Erythrose 4-phosphate + D-Fructose 6-phosphate. Reaction R08575.
Step 8: D-Erythrose 4-phosphate + D-Xylulose 5-phosphate <=> D-Fructose 6-phosphate + D-Glyceraldehyde 3-phosphate. D-Fructose 6-phosphate + D-Glyceraldehyde 3-phosphate <=> D-Erythrose 4-phosphate + D-Xylulose 5-phosphate (R01067, EC 2.2.1.1). Catalysed by transketolase: T23_06180.
Step 9: D-Fructose 6-phosphate <=> alpha-D-Glucose 6-phosphate. alpha-D-Glucose 6-phosphate <=> D-Fructose 6-phosphate (R13199, EC 5.3.1.9). Catalysed by glucose-6-phosphate isomerase: pgi (T23_16010).
Step 10: alpha-D-Glucose 6-phosphate <=> beta-D-Glucose 6-phosphate (R02739, EC 5.3.1.9). Catalysed by glucose-6-phosphate isomerase: pgi.

## Formaldehyde assimilation, ribulose monophosphate pathway (module M00345, partly present)
Step 1: D-Ribulose 5-phosphate + Formaldehyde <=> D-arabino-Hex-3-ulose 6-phosphate. Reaction R05338.
Step 2: D-arabino-Hex-3-ulose 6-phosphate <=> D-Fructose 6-phosphate. Reaction R05339.
Step 3: D-Fructose 6-phosphate => D-Fructose 1,6-bisphosphate. ATP + D-Fructose 6-phosphate <=> ADP + D-Fructose 1,6-bisphosphate (R00756, EC 2.7.1.11). Catalysed by 6-phosphofructokinase 1: pfkA (T23_15850).
Step 4: D-Fructose 1,6-bisphosphate <=> D-Glyceraldehyde 3-phosphate. D-Fructose 1,6-bisphosphate <=> Glycerone phosphate + D-Glyceraldehyde 3-phosphate (R01068, EC 4.1.2.13). Catalysed by fructose-bisphosphate aldolase, class II: T23_02810.

## Further reactions
  2-Dehydro-3-deoxy-6-phospho-D-gluconate <=> D-Glyceraldehyde 3-phosphate + Pyruvate (R05605, EC 4.1.2.14). Catalysed by 2-dehydro-3-deoxyphosphogluconate aldolase / (4S)-4-hydroxy-2-oxoglutarate aldolase: eda-1 (T23_01190).
  D-Ribose 5-phosphate <=> 5-Phospho-alpha-D-ribose 1-diphosphate. ATP + D-Ribose 5-phosphate <=> AMP + 5-Phospho-alpha-D-ribose 1-diphosphate (R01049, EC 2.7.6.1). Catalysed by ribose-phosphate pyrophosphokinase: prs2 (T23_20420).
  D-Fructose 1,6-bisphosphate => D-Fructose 6-phosphate. D-Fructose 1,6-bisphosphate + H2O <=> D-Fructose 6-phosphate + Orthophosphate (R00762, EC 3.1.3.11). Catalysed by fructose-1,6-bisphosphatase II: glpX (T23_00350).
  alpha-D-Glucose 6-phosphate <=> beta-D-Fructose 6-phosphate (R02740, EC 5.3.1.9). Catalysed by glucose-6-phosphate isomerase: pgi.
  alpha-D-Ribose 1-phosphate <=> D-Ribose 5-phosphate (R01057, EC 5.4.2.2, 5.4.2.7). Catalysed by phosphoglucomutase: pgcA (T23_04390); phosphopentomutase: deoB (T23_09170).
  2-Deoxy-D-ribose 1-phosphate <=> 2-Deoxy-D-ribose 5-phosphate (R02749, EC 5.4.2.7). Catalysed by phosphopentomutase: deoB.
  2-Deoxy-D-ribose 5-phosphate <=> D-Glyceraldehyde 3-phosphate. 2-Deoxy-D-ribose 5-phosphate <=> D-Glyceraldehyde 3-phosphate + Acetaldehyde (R01066, EC 4.1.2.4). Catalysed by deoxyribose-phosphate aldolase: deoC (T23_14680).

## Modules complete in this genome
  PRPP biosynthesis, ribose-5P => PRPP (M00005)
